Organism: Elaeis guineensis
Source: MapMan bin assignment (PLAZA 5.0)

Cellulose (63):
p5.00_sc00644_p0002, p5.00_sc00054_p0052, p5.00_sc00011_p0041, p5.00_sc00071_p0055, p5.00_sc00059_p0029, p5.00_sc00012_p0159, p5.00_sc00030_p0118, p5.00_sc00001_p0310, p5.00_sc00080_p0088, p5.00_sc00018_p0099, p5.00_sc00043_p0073, p5.00_sc00037_p0079, p5.00_sc00011_p0040, p5.00_sc00034_p0102, p5.00_sc00169_p0021, p5.00_sc00220_p0019, p5.00_sc00113_p0043, p5.00_sc00303_p0001, p5.00_sc00221_p0010, p5.00_sc00039_p0017, p5.00_sc00116_p0002, p5.00_sc00130_p0013, p5.00_sc00126_p0033, p5.00_sc00269_p0003, p5.00_sc00006_p0166,
p5.00_sc00057_p0077, p5.00_sc00001_p0454, p5.00_sc00130_p0020, p5.00_sc00095_p0019, p5.00_sc00036_p0163, p5.00_sc00166_p0030, p5.00_sc00168_p0017, p5.00_sc00043_p0058, p5.00_sc00070_p0037, p5.00_sc00020_p0104, p5.00_sc00019_p0213, p5.00_sc00019_p0112, p5.00_sc00033_p0157, p5.00_sc00054_p0051, p5.00_sc00049_p0063, p5.00_sc00060_p0081, p5.00_sc00102_p0024, p5.00_sc00116_p0060, p5.00_sc00113_p0044, p5.00_sc00008_p0242, p5.00_sc00335_p0005, p5.00_sc01305_p0002, p5.00_sc00004_p0100, p5.00_sc00368_p0007, p5.00_sc00034_p0054,
p5.00_sc00063_p0036, p5.00_sc00004_p0369, p5.00_sc00291_p0012, p5.00_sc00016_p0205, p5.00_sc00007_p0155, p5.00_sc00008_p0130, p5.00_sc00005_p0254, p5.00_sc00944_p0001, p5.00_sc00032_p0018, p5.00_sc00004_p0093, p5.00_sc00045_p0137, p5.00_sc00072_p0103, p5.00_sc00018_p0026

Casparian strip formation (3):
p5.00_sc00019_p0146, p5.00_sc00171_p0014, p5.00_sc00176_p0007

Hemicellulose (147):
p5.00_sc00018_p0082, p5.00_sc00007_p0030, p5.00_sc00119_p0016, p5.00_sc00030_p0049, p5.00_sc00027_p0115, p5.00_sc00007_p0029, p5.00_sc00035_p0089, p5.00_sc00927_p0001, p5.00_sc00034_p0081, p5.00_sc00020_p0021, p5.00_sc00149_p0013, p5.00_sc00109_p0001, p5.00_sc13120_p0001, p5.00_sc00035_p0086, p5.00_sc00263_p0011, p5.00_sc00006_p0200, p5.00_sc00102_p0037, p5.00_sc00508_p0020, p5.00_sc00134_p0017, p5.00_sc00403_p0002, p5.00_sc00007_p0028, p5.00_sc00050_p0161, p5.00_sc00116_p0077, p5.00_sc00009_p0077, p5.00_sc00126_p0051,
p5.00_sc00003_p0193, p5.00_sc00011_p0174, p5.00_sc00051_p0099, p5.00_sc00134_p0084, p5.00_sc00001_p0687, p5.00_sc00101_p0028, p5.00_sc00050_p0033, p5.00_sc00101_p0046, p5.00_sc00008_p0313, p5.00_sc00011_p0175, p5.00_sc00035_p0090, p5.00_sc00101_p0025, p5.00_sc00002_p0392, p5.00_sc00003_p0239, p5.00_sc00071_p0125, p5.00_sc00362_p0013, p5.00_sc10507_p0001, p5.00_sc00054_p0131, p5.00_sc00174_p0022, p5.00_sc00005_p0177, p5.00_sc00699_p0001, p5.00_sc00070_p0049, p5.00_sc00037_p0086, p5.00_sc00156_p0001, p5.00_sc00224_p0001,
p5.00_sc00038_p0059, p5.00_sc00001_p0561, p5.00_sc15921_p0001, p5.00_sc00106_p0005, p5.00_sc00187_p0019, p5.00_sc00016_p0078, p5.00_sc00009_p0122, p5.00_sc00121_p0027, p5.00_sc00001_p0331, p5.00_sc00271_p0037, p5.00_sc00029_p0062, p5.00_sc00007_p0034, p5.00_sc00031_p0102, p5.00_sc00033_p0211, p5.00_sc00097_p0032, p5.00_sc00035_p0083, p5.00_sc00004_p0108, p5.00_sc00567_p0004, p5.00_sc00001_p0064, p5.00_sc00075_p0020, p5.00_sc00077_p0093, p5.00_sc00058_p0052, p5.00_sc00101_p0027, p5.00_sc00036_p0007, p5.00_sc00029_p0081,
p5.00_sc00167_p0036, p5.00_sc00007_p0031, p5.00_sc00012_p0020, p5.00_sc00047_p0050, p5.00_sc02906_p0001, p5.00_sc00019_p0197, p5.00_sc00001_p0688, p5.00_sc00001_p0852, p5.00_sc00001_p0893, p5.00_sc00047_p0025, p5.00_sc00003_p0329, p5.00_sc00001_p0689, p5.00_sc01754_p0001, p5.00_sc00005_p0064, p5.00_sc00272_p0017, p5.00_sc00096_p0013, p5.00_sc00101_p0026, p5.00_sc27078_p0001, p5.00_sc00001_p0163, p5.00_sc00045_p0074, p5.00_sc00001_p0279, p5.00_sc00033_p0001, p5.00_sc00101_p0024, p5.00_sc00107_p0011, p5.00_sc00062_p0019,
p5.00_sc00003_p0242, p5.00_sc00178_p0001, p5.00_sc00033_p0039, p5.00_sc00140_p0016, p5.00_sc00033_p0040, p5.00_sc00008_p0293, p5.00_sc00121_p0075, p5.00_sc00198_p0002, p5.00_sc38030_p0001, p5.00_sc00057_p0091, p5.00_sc00018_p0084, p5.00_sc00174_p0025, p5.00_sc00389_p0019, p5.00_sc00090_p0019, p5.00_sc00007_p0116, p5.00_sc00025_p0127, p5.00_sc00006_p0236, p5.00_sc00174_p0024, p5.00_sc00069_p0087, p5.00_sc00030_p0071, p5.00_sc00035_p0082, p5.00_sc36357_p0001, p5.00_sc00362_p0002, p5.00_sc00059_p0069, p5.00_sc00026_p0024,
p5.00_sc00042_p0039, p5.00_sc00090_p0018, p5.00_sc00101_p0068, p5.00_sc01169_p0002, p5.00_sc00401_p0001, p5.00_sc00070_p0038, p5.00_sc00003_p0243, p5.00_sc00034_p0062, p5.00_sc00148_p0050, p5.00_sc00017_p0183, p5.00_sc00167_p0054, p5.00_sc00020_p0048, p5.00_sc00055_p0042, p5.00_sc00166_p0002, p5.00_sc00156_p0014, p5.00_sc00097_p0026, p5.00_sc00001_p0742, p5.00_sc00026_p0093, p5.00_sc00389_p0032, p5.00_sc09542_p0001, p5.00_sc00150_p0003, p5.00_sc00148_p0051

Pectin (138):
p5.00_sc00033_p0162, p5.00_sc00136_p0014, p5.00_sc00064_p0028, p5.00_sc00025_p0149, p5.00_sc00054_p0142, p5.00_sc00022_p0074, p5.00_sc00007_p0249, p5.00_sc00210_p0022, p5.00_sc00117_p0021, p5.00_sc00004_p0224, p5.00_sc00039_p0096, p5.00_sc00001_p0466, p5.00_sc00187_p0016, p5.00_sc00134_p0069, p5.00_sc00099_p0052, p5.00_sc05857_p0001, p5.00_sc00229_p0014, p5.00_sc00013_p0184, p5.00_sc00310_p0009, p5.00_sc00231_p0031, p5.00_sc02913_p0002, p5.00_sc00102_p0023, p5.00_sc00032_p0039, p5.00_sc00064_p0030, p5.00_sc00014_p0076,
p5.00_sc00059_p0070, p5.00_sc00348_p0016, p5.00_sc00356_p0022, p5.00_sc00142_p0021, p5.00_sc02913_p0003, p5.00_sc00140_p0040, p5.00_sc00036_p0030, p5.00_sc00074_p0064, p5.00_sc00752_p0005, p5.00_sc00004_p0218, p5.00_sc00007_p0162, p5.00_sc00127_p0047, p5.00_sc00025_p0193, p5.00_sc00035_p0019, p5.00_sc00051_p0098, p5.00_sc00814_p0002, p5.00_sc00065_p0055, p5.00_sc00001_p0052, p5.00_sc00025_p0194, p5.00_sc00454_p0010, p5.00_sc00061_p0085, p5.00_sc00087_p0062, p5.00_sc00108_p0019, p5.00_sc00093_p0021, p5.00_sc00070_p0057,
p5.00_sc00006_p0177, p5.00_sc11806_p0001, p5.00_sc00027_p0076, p5.00_sc00038_p0007, p5.00_sc00108_p0016, p5.00_sc00362_p0008, p5.00_sc00094_p0063, p5.00_sc00111_p0013, p5.00_sc00150_p0020, p5.00_sc00063_p0011, p5.00_sc00113_p0003, p5.00_sc00104_p0087, p5.00_sc00072_p0062, p5.00_sc00036_p0031, p5.00_sc00303_p0002, p5.00_sc10645_p0001, p5.00_sc00252_p0003, p5.00_sc00059_p0025, p5.00_sc00094_p0062, p5.00_sc00001_p0593, p5.00_sc00061_p0015, p5.00_sc00045_p0075, p5.00_sc00150_p0022, p5.00_sc00036_p0029, p5.00_sc00007_p0151,
p5.00_sc00064_p0033, p5.00_sc00004_p0222, p5.00_sc00010_p0147, p5.00_sc00064_p0032, p5.00_sc00054_p0155, p5.00_sc03050_p0001, p5.00_sc00201_p0008, p5.00_sc00035_p0111, p5.00_sc00004_p0076, p5.00_sc00008_p0268, p5.00_sc00001_p0618, p5.00_sc00004_p0364, p5.00_sc00015_p0093, p5.00_sc00063_p0045, p5.00_sc00023_p0042, p5.00_sc00025_p0195, p5.00_sc00018_p0189, p5.00_sc00140_p0043, p5.00_sc00013_p0055, p5.00_sc00035_p0125, p5.00_sc00454_p0009, p5.00_sc00009_p0073, p5.00_sc00056_p0033, p5.00_sc00004_p0221, p5.00_sc00168_p0013,
p5.00_sc00008_p0234, p5.00_sc00042_p0132, p5.00_sc00034_p0095, p5.00_sc00025_p0080, p5.00_sc00001_p0164, p5.00_sc00035_p0124, p5.00_sc00060_p0119, p5.00_sc00045_p0186, p5.00_sc00093_p0020, p5.00_sc00028_p0053, p5.00_sc00020_p0138, p5.00_sc00016_p0129, p5.00_sc07106_p0002, p5.00_sc00385_p0007, p5.00_sc00112_p0031, p5.00_sc00149_p0022, p5.00_sc00099_p0051, p5.00_sc00072_p0105, p5.00_sc00113_p0004, p5.00_sc00002_p0260, p5.00_sc00050_p0169, p5.00_sc00084_p0117, p5.00_sc00167_p0023, p5.00_sc00148_p0037, p5.00_sc10520_p0001,
p5.00_sc00080_p0006, p5.00_sc00254_p0039, p5.00_sc04318_p0002, p5.00_sc00023_p0206, p5.00_sc00023_p0207, p5.00_sc00049_p0039, p5.00_sc00002_p0345, p5.00_sc00038_p0138, p5.00_sc00148_p0036, p5.00_sc00108_p0018, p5.00_sc00017_p0240, p5.00_sc00003_p0372, p5.00_sc00069_p0076

Proteins (81):
p5.00_sc00001_p0524, p5.00_sc00002_p0152, p5.00_sc00002_p0394, p5.00_sc00003_p0024, p5.00_sc00003_p0037, p5.00_sc00003_p0304, p5.00_sc00005_p0209, p5.00_sc00007_p0095, p5.00_sc00007_p0175, p5.00_sc00009_p0145, p5.00_sc00011_p0011, p5.00_sc00014_p0105, p5.00_sc00015_p0038, p5.00_sc00015_p0116, p5.00_sc00016_p0077, p5.00_sc00018_p0069, p5.00_sc00018_p0238, p5.00_sc00023_p0216, p5.00_sc00025_p0176, p5.00_sc00027_p0126, p5.00_sc00027_p0129, p5.00_sc00027_p0130, p5.00_sc00033_p0023, p5.00_sc00033_p0120, p5.00_sc00035_p0097,
p5.00_sc00037_p0174, p5.00_sc00042_p0085, p5.00_sc00044_p0143, p5.00_sc00054_p0045, p5.00_sc00054_p0046, p5.00_sc00054_p0139, p5.00_sc00055_p0036, p5.00_sc00055_p0037, p5.00_sc00060_p0132, p5.00_sc00065_p0033, p5.00_sc00069_p0059, p5.00_sc00070_p0004, p5.00_sc00070_p0005, p5.00_sc00075_p0074, p5.00_sc00077_p0003, p5.00_sc00085_p0003, p5.00_sc00087_p0055, p5.00_sc00095_p0033, p5.00_sc00095_p0034, p5.00_sc00095_p0035, p5.00_sc00095_p0039, p5.00_sc00096_p0018, p5.00_sc00099_p0038, p5.00_sc00104_p0029, p5.00_sc00106_p0023,
p5.00_sc00111_p0005, p5.00_sc00118_p0058, p5.00_sc00118_p0059, p5.00_sc00121_p0052, p5.00_sc00122_p0035, p5.00_sc00126_p0075, p5.00_sc00136_p0040, p5.00_sc00149_p0019, p5.00_sc00151_p0025, p5.00_sc00151_p0066, p5.00_sc00170_p0053, p5.00_sc00183_p0010, p5.00_sc00191_p0016, p5.00_sc00200_p0006, p5.00_sc00200_p0016, p5.00_sc00223_p0013, p5.00_sc00223_p0014, p5.00_sc00232_p0009, p5.00_sc00254_p0028, p5.00_sc00255_p0010, p5.00_sc00291_p0002, p5.00_sc00323_p0003, p5.00_sc00388_p0002, p5.00_sc00406_p0012, p5.00_sc00490_p0001,
p5.00_sc00678_p0002, p5.00_sc00880_p0001, p5.00_sc01021_p0002, p5.00_sc04386_p0001, p5.00_sc05780_p0001, p5.00_sc15019_p0001

Hydroxycinnamic acids (3):
p5.00_sc00018_p0232, p5.00_sc00028_p0001, p5.00_sc00028_p0002

Lignin (35):
p5.00_sc00014_p0216 p5.00_sc00020_p0037 p5.00_sc00069_p0039 p5.00_sc02326_p0001 p5.00_sc00630_p0001 p5.00_sc01560_p0003 p5.00_sc00229_p0018 p5.00_sc00004_p0123 p5.00_sc00187_p0025 p5.00_sc01364_p0001 p5.00_sc00005_p0208 p5.00_sc00003_p0010 p5.00_sc00044_p0035 p5.00_sc00167_p0032 p5.00_sc00019_p0157 p5.00_sc00472_p0003 p5.00_sc00125_p0033 p5.00_sc00097_p0021 p5.00_sc00003_p0015 p5.00_sc00019_p0100 p5.00_sc00336_p0009 p5.00_sc00069_p0037 p5.00_sc00084_p0047 p5.00_sc00042_p0084 p5.00_sc00122_p0028
p5.00_sc00050_p0038 p5.00_sc00039_p0034 p5.00_sc00019_p0118 p5.00_sc00229_p0019 p5.00_sc00020_p0072 p5.00_sc00003_p0011 p5.00_sc00044_p0002 p5.00_sc00099_p0029 p5.00_sc00125_p0032 p5.00_sc00083_p0103

Callose (15):
p5.00_sc00001_p0640, p5.00_sc00017_p0020, p5.00_sc00038_p0046, p5.00_sc00001_p0247, p5.00_sc00014_p0014, p5.00_sc00004_p0135, p5.00_sc00058_p0081, p5.00_sc01093_p0001, p5.00_sc00107_p0025, p5.00_sc00027_p0153, p5.00_sc00008_p0119, p5.00_sc00721_p0002, p5.00_sc00006_p0028, p5.00_sc00065_p0051, p5.00_sc00721_p0003

Sporopollenin (14):
p5.00_sc00001_p0736 p5.00_sc00002_p0030 p5.00_sc00007_p0089 p5.00_sc00020_p0223 p5.00_sc00033_p0114 p5.00_sc00046_p0040 p5.00_sc00054_p0143 p5.00_sc00057_p0101 p5.00_sc00058_p0039 p5.00_sc00062_p0042 p5.00_sc00068_p0038 p5.00_sc00077_p0016 p5.00_sc00084_p0060 p5.00_sc09463_p0001

Cutin and suberin (49):
p5.00_sc00002_p0300, p5.00_sc00002_p0410, p5.00_sc00003_p0005, p5.00_sc00006_p0172, p5.00_sc00007_p0193, p5.00_sc00011_p0062, p5.00_sc00015_p0111, p5.00_sc00016_p0053, p5.00_sc00016_p0191, p5.00_sc00017_p0172, p5.00_sc00018_p0168, p5.00_sc00019_p0132, p5.00_sc00028_p0077, p5.00_sc00034_p0096, p5.00_sc00039_p0003, p5.00_sc00042_p0025, p5.00_sc00052_p0014, p5.00_sc00052_p0030, p5.00_sc00057_p0024, p5.00_sc00057_p0048, p5.00_sc00058_p0078, p5.00_sc00073_p0037, p5.00_sc00076_p0076, p5.00_sc00076_p0078, p5.00_sc00083_p0076,
p5.00_sc00083_p0077, p5.00_sc00084_p0033, p5.00_sc00084_p0036, p5.00_sc00088_p0024, p5.00_sc00088_p0025, p5.00_sc00088_p0044, p5.00_sc00095_p0021, p5.00_sc00097_p0012, p5.00_sc00104_p0023, p5.00_sc00116_p0044, p5.00_sc00134_p0060, p5.00_sc00144_p0009, p5.00_sc00153_p0035, p5.00_sc00156_p0008, p5.00_sc00203_p0011, p5.00_sc00255_p0001, p5.00_sc00255_p0003, p5.00_sc00256_p0007, p5.00_sc00336_p0004, p5.00_sc00399_p0002, p5.00_sc00574_p0004, p5.00_sc00655_p0003, p5.00_sc00897_p0001, p5.00_sc05860_p0001

MapMan bin: Cell wall organisation
Identifier: 21
Child terms with annotated genes: Cell wall organisation > cellulose (63); Cell wall organisation > Casparian strip formation (3); Cell wall organisation > hemicellulose (147); Cell wall organisation > pectin (138); Cell wall organisation > cell wall proteins (81); Cell wall organisation > cell wall hydroxycinnamic acids (3); Cell wall organisation > lignin (35); Cell wall organisation > callose (15); Cell wall organisation > sporopollenin (14); Cell wall organisation > cutin and suberin (49)
